Fructose and mannose metabolism in Raoultella ornithinolytica 10 5246
Subsystem of AGORA2 Raoultella ornithinolytica 10 5246, a genome-scale metabolic model of Raoultella ornithinolytica 10 5246, version 2.01. It holds 19 reactions and 20 genes.

reaction | equation | compartment | EC | gene rule | PMID
FBA2: D-Fructose 1-Phosphate D-Glyceraldehyde-3-Phosphate-Lyase | D-Fructose 1-phosphate <=> Dihydroxyacetone phosphate + D-Glyceraldehyde | cytosol | 4.1.2.13 | HMPREF9690_RS06045 or HMPREF9690_RS21320 | -
FCLPA: L-fuculose 1-phosphate aldolase | L-Fuculose 1-phosphate <=> Dihydroxyacetone phosphate + (S)-lactaldehyde | cytosol | 4.1.2.17 | HMPREF9690_RS06810 | -
RMPA: Rhamnulose-1-phosphate aldolase | L-Rhamnulose 1-phosphate <=> Dihydroxyacetone phosphate + (S)-lactaldehyde | cytosol | 4.1.2.19 | HMPREF9690_RS01725 | -
FCI: L-fucose isomerase | L-fucose <=> L-fuculose | cytosol | 5.3.1.25 | HMPREF9690_RS06800 | -
FCLK: L-fuculokinase | ATP + L-fuculose => ADP + L-Fuculose 1-phosphate + proton | cytosol | 2.7.1.51 | HMPREF9690_RS06795 | -
HEX4: Hexokinase (D-Mannose:ATP) | ATP + D-Mannose => ADP + proton + D-Mannose 6-phosphate | cytosol | 2.7.1.1, 2.7.1.7 | - | -
MAN6PI: Mannose-6-Phosphate Isomerase | D-Mannose 6-phosphate <=> D-Fructose 6-phosphate | cytosol | 5.3.1.8 | HMPREF9690_RS13770 or HMPREF9690_RS22960 | -
M1PD: mannitol-1-phosphate 5-dehydrogenase | D-Mannitol 1-phosphate + Nicotinamide adenine dinucleotide <=> D-Fructose 6-phosphate + proton + Nicotinamide adenine dinucleotide - reduced | cytosol | 1.1.1.17 | HMPREF9690_RS02930 | -
SBTPD: sorbitol-6-phosphate dehydrogenase | Nicotinamide adenine dinucleotide + D-Sorbitol 6-phosphate <=> D-Fructose 6-phosphate + proton + Nicotinamide adenine dinucleotide - reduced | cytosol | 1.1.1.140 | HMPREF9690_RS25560 or HMPREF9690_RS07320 | -
PMANM: Phosphomannomutase | D-Mannose 1-phosphate <=> D-Mannose 6-phosphate | cytosol | 5.4.2.8 | HMPREF9690_RS10320 | -
MAN1PT2: Mannose-1-Phosphate Guanylyltransferase (GDP) | GDP + proton + D-Mannose 1-phosphate => GDP-alpha-D-mannose(2-) + hydrogenphosphate | cytosol | 2.7.7.22 | HMPREF9690_RS10315 | -
MANA4: Alpha-galactosidase (EC 3.2.1.22) | Water + mannotriose (beta-1,4) <=> D-Galactose + Melibiose | cytosol | 3.2.1.22 | HMPREF9690_RS25100 or HMPREF9690_RS01765 | -
RMI: L-rhamnose isomerase | L-Rhamnose <=> L-Rhamnulose | cytosol | 5.3.1.14 | HMPREF9690_RS01720 | -
RMK: rhamnulokinase | ATP + L-Rhamnulose => ADP + proton + L-Rhamnulose 1-phosphate | cytosol | 2.7.1.5 | HMPREF9690_RS01715 | -
SBTD_D2: D-Sorbitol Dehydrogenase (D-Fructose Producing) | Nicotinamide adenine dinucleotide + D-glucitol => D-Fructose + proton + Nicotinamide adenine dinucleotide - reduced | cytosol | 1.1.1.14, 1.1.1.15 | HMPREF9690_RS10615 | -
HEX7: Hexokinase (D-Fructose:ATP) | ATP + D-Fructose => ADP + D-Fructose 6-phosphate + proton | cytosol | 2.7.1.1, 2.7.1.4 | - | -
XYLI2: xylose isomerase | D-glucose <=> D-Fructose | cytosol | 5.3.1.5 | HMPREF9690_RS03085 | -
SBTOR: D-Sorbitol oxidoreductase | Nicotinamide adenine dinucleotide phosphate + D-glucitol <=> proton + Nicotinamide adenine dinucleotide phosphate - reduced + L-Sorbose | cytosol | - | - | -
SRBL1PR: L-sorbose 1-phosphate reductase | Nicotinamide adenine dinucleotide phosphate - reduced + L-Sorbose 1-phosphate <=> Nicotinamide adenine dinucleotide phosphate + D-Sorbitol 6-phosphate | cytosol | 1.1.1.- | HMPREF9690_RS25585 | -

Genes: HMPREF9690_RS06045, HMPREF9690_RS21320, HMPREF9690_RS06800, HMPREF9690_RS06795, HMPREF9690_RS06810, HMPREF9690_RS02930, HMPREF9690_RS10315, HMPREF9690_RS13770, HMPREF9690_RS22960, HMPREF9690_RS25100, HMPREF9690_RS01765, HMPREF9690_RS10320, HMPREF9690_RS01720, HMPREF9690_RS01715, HMPREF9690_RS01725, HMPREF9690_RS10615, HMPREF9690_RS25560, HMPREF9690_RS07320, HMPREF9690_RS25585, HMPREF9690_RS03085